L-tryptophan degradation via kynurenine pathway in Solilutibacter tolerans

Class: Amino-acid degradation. Proteins placed by automatic annotation (unreviewed entries).

Sub-pathway: L-kynurenine from L-tryptophan
Step 1 of 2: tryptophan 2,3-dioxygenase (EC 1.13.11.11). Genes: kynA (SAMN05421546_0101, A0A1N6N582)
  L-tryptophan + O2 = N-formyl-L-kynurenine [RHEA:24536]
